EMBL GEMs Pseudoruegeria marinistellae SF 16: Carbohydrates and related molecules
Organism: Pseudoruegeria marinistellae SF 16
13 reactions and 14 genes.
The model file names no subsystems; reactions are grouped by the subsystem or pathway that their identifiers have in BiGG, VMH, KEGG or MetaCyc, so a group may be only a fragment of its pathway.

- H2O + NAD+ + Propanal → 2 H+ + NADH + Propionate (n-C3:0) in the cytosol. Aldehyde dehydrogenase  propanal  NAD, encoded by WP_068109291.1.
- H2O + NAD+ + Aminoacetaldehyde → Glycine + H+ + NADH in the cytosol. Aldehyde dehydrogenase  aminoacetaldehyde  NAD, encoded by WP_068109291.1.
- H2O + NAD+ + Hexanal → 2 H+ + Hexanoate (n-C6:0) + NADH in the cytosol. Aldehyde dehydrogenase  hexanal  NAD (EC 1.2.1.3, 1.2.1.36, 1.2.1.48), encoded by WP_068109291.1.
- H2O + Formamide → Formate + Ammonium in the cytosol. FORAMD (EC 3.5.1.49), encoded by WP_068114314.1 or WP_078059293.1.
- D Galactarate → H2O + 5 Dehydro 4 deoxy D glucarate in the cytosol. Galactarate dehydratase (EC 4.2.1.42), encoded by WP_068108287.1.
- 5 Dehydro 4 deoxy D glucarate → Pyruvate + 2 Hydroxy 3 oxopropanoate in the cytosol. 5 dehydro 4 deoxyglucarate aldolase (EC 4.1.2.20), no gene assigned.
- (R)-Glycerate + NAD+ ⇌ H+ + NADH + 2 Hydroxy 3 oxopropanoate in the cytosol. 2 hydroxy 3 oxopropionate reductase  NAD (EC 1.1.1, 1.1.1.60), encoded by WP_068115151.1.
- D-Glucarate → H2O + 5 Dehydro 4 deoxy D glucarate in the cytosol. Glucarate dehydratase (EC 4.2.1.40), encoded by WP_068108274.1.
- ATP + 2-Inosose → ADP + Dihydroxyacetone phosphate + 2 H+ + Malonate semialdehyde in the cytosol. Inositol catabolic reactions  lumped, encoded by WP_068108188.1 and WP_068108192.1 and WP_068108238.1 and WP_068108241.1 and WP_068108247.1.
- 3 H2O + Alpha L Arabinan → 3 L-Arabinose in the extracellular space. Alpha N arabinofuranosidase, encoded by WP_068116536.1.
- 2-Methylcitrate ⇌ Methylisocitrate in the cytosol. Methyl cis aconitase, no gene assigned.
- 2 H2O + Dextrin → 2 D-Glucose in the cytosol. Maltodextrin glucosidase  dextrin, encoded by WP_068114835.1.
- H+ + L-tartrate → CO2 + (R)-Glycerate in the cytosol. Tartrate decarboxylase (EC 4.1.1.73), encoded by WP_068118642.1.